Pathway: Porphyrin metabolism - Ectopseudomonas composti ODT-54
KEGG pathway ecop00860
Organism: Ectopseudomonas composti ODT-54
Derived from the reference map by orthology, which does not show that the pathway is active here.
Only part of this genome's gene assignments is listed here.
Class: Metabolism > Metabolism of cofactors and vitamins

Heme biosynthesis, plants and bacteria, glutamate => heme (module M00121, partly present):
Step 1: L-Glutamate => L-Glutamyl-tRNA(Glu). tRNA(Glu) + L-Glutamate + ATP <=> L-Glutamyl-tRNA(Glu) + Diphosphate + AMP (R05578, EC 6.1.1.17). Catalysed by glutamyl-tRNA synthetase: gltX (L0Y47_10225).
Step 2: L-Glutamyl-tRNA(Glu) => (S)-4-Amino-5-oxopentanoate. L-Glutamyl-tRNA(Glu) + NADPH + H+ <=> (S)-4-Amino-5-oxopentanoate + tRNA(Glu) + NADP+ (R04109, EC 1.2.1.70). Catalysed by glutamyl-tRNA reductase: hemA (L0Y47_05680).
Step 3: (S)-4-Amino-5-oxopentanoate => 5-Aminolevulinate. Reaction R02272.
Step 4: 5-Aminolevulinate => Porphobilinogen. 2 5-Aminolevulinate <=> Porphobilinogen + 2 H2O (R00036, EC 4.2.1.24). Catalysed by porphobilinogen synthase: hemB (L0Y47_01705).
Step 5: Porphobilinogen => Hydroxymethylbilane. 4 Porphobilinogen + H2O <=> Hydroxymethylbilane + 4 Ammonia (R00084, EC 2.5.1.61). Catalysed by hydroxymethylbilane synthase: hemC (L0Y47_01610).
Step 6: Hydroxymethylbilane => Uroporphyrinogen III. Reaction R03165.
Step 7: Uroporphyrinogen III => Coproporphyrinogen III. Uroporphyrinogen III <=> Coproporphyrinogen III + 4 CO2 (R03197, EC 4.1.1.37). Catalysed by uroporphyrinogen decarboxylase: hemE (L0Y47_02885).
Step 8: Coproporphyrinogen III => Protoporphyrinogen IX. Coproporphyrinogen III + Oxygen <=> Protoporphyrinogen IX + 2 CO2 + 2 H2O (R03220, EC 1.3.3.3). Catalysed by coproporphyrinogen III oxidase: hemF (L0Y47_00370). Alternatively: Coproporphyrinogen III + 2 S-Adenosyl-L-methionine <=> Protoporphyrinogen IX + 2 CO2 + 2 L-Methionine + 2 5'-Deoxyadenosine (R06895, EC 1.3.98.3). Catalysed by oxygen-independent coproporphyrinogen III oxidase: hemN (L0Y47_10865).
Step 9: Protoporphyrinogen IX => Protoporphyrin. Reaction R03222 or R09489 or R12605.
Step 10: Protoporphyrin => Heme. Reaction R00310.

Siroheme biosynthesis, glutamyl-tRNA => siroheme (module M00846, partly present):
Step 1: L-Glutamyl-tRNA(Glu) => (S)-4-Amino-5-oxopentanoate. Reaction R04109 (hemA), as in step 2 of module M00121.
Step 2: (S)-4-Amino-5-oxopentanoate => 5-Aminolevulinate. Reaction R02272.
Step 3: 5-Aminolevulinate => Porphobilinogen. Reaction R00036 (hemB), as in step 4 of module M00121.
Step 4: Porphobilinogen => Hydroxymethylbilane. Reaction R00084 (hemC), as in step 5 of module M00121.
Step 5: Hydroxymethylbilane => Uroporphyrinogen III. Reaction R03165.
Step 6: Uroporphyrinogen III => Precorrin 2. 2 S-Adenosyl-L-methionine + Uroporphyrinogen III <=> 2 S-Adenosyl-L-homocysteine + Precorrin 2 (R03194, EC 2.1.1.107). Catalysed by uroporphyrin-III C-methyltransferase / precorrin-2 dehydrogenase / sirohydrochlorin ferrochelatase: cysG (L0Y47_12025).
Step 7: Precorrin 2 => Sirohydrochlorin. Precorrin 2 + NAD+ <=> Sirohydrochlorin + NADH + H+ (R03947, EC 1.3.1.76). Catalysed by uroporphyrin-III C-methyltransferase / precorrin-2 dehydrogenase / sirohydrochlorin ferrochelatase: cysG.
Step 8: Sirohydrochlorin => Siroheme. Siroheme + 2 H+ <=> Fe2+ + Sirohydrochlorin (R02864, EC 4.99.1.4). Catalysed by uroporphyrin-III C-methyltransferase / precorrin-2 dehydrogenase / sirohydrochlorin ferrochelatase: cysG.

Further reactions:
- Cobalt-sirohydrochlorin => Cobalt-factor III. Cobalt-sirohydrochlorin + S-Adenosyl-L-methionine <=> Cobalt-factor III + S-Adenosyl-L-homocysteine (R05808, EC 2.1.1.151). Catalysed by precorrin-2/cobalt-factor-2 C20-methyltransferase: L0Y47_25575.
- Cobalt-factor III => Cobalt-precorrin 4. S-Adenosyl-L-methionine + Cobalt-factor III + Reduced acceptor <=> S-Adenosyl-L-homocysteine + Cobalt-precorrin 4 + Acceptor (R11580, EC 2.1.1.272). Catalysed by cobalt-precorrin 5A hydrolase / cobalt-factor III methyltransferase / precorrin-3B C17-methyltransferase: cobJ (L0Y47_25580).
- Cobalt-precorrin 5A => Cobalt-precorrin 5B. Cobalt-precorrin 5A + H2O <=> Cobalt-precorrin 5B + Acetaldehyde (R07772, EC 3.7.1.12). Catalysed by cobalt-precorrin 5A hydrolase / cobalt-factor III methyltransferase / precorrin-3B C17-methyltransferase: cobJ.
- Precorrin 2 => Precorrin 3A. S-Adenosyl-L-methionine + Precorrin 2 <=> S-Adenosyl-L-homocysteine + Precorrin 3A + H+ (R03948, EC 2.1.1.130). Catalysed by precorrin-2/cobalt-factor-2 C20-methyltransferase: L0Y47_25575.
- Precorrin 3B => Precorrin 4. S-Adenosyl-L-methionine + Precorrin 3B <=> S-Adenosyl-L-homocysteine + Precorrin 4 (R05180, EC 2.1.1.131). Catalysed by cobalt-precorrin 5A hydrolase / cobalt-factor III methyltransferase / precorrin-3B C17-methyltransferase: cobJ.
- Adenosyl cobinamide => Adenosyl cobinamide phosphate. Adenosyl cobinamide + ATP <=> Adenosyl cobinamide phosphate + ADP (R05221, EC 2.7.1.156). Catalysed by adenosylcobinamide kinase / adenosylcobinamide-phosphate guanylyltransferase: cobU (L0Y47_09605).
- Adenosyl cobinamide => Adenosyl cobinamide phosphate. Adenosyl cobinamide + GTP <=> Adenosyl cobinamide phosphate + GDP (R06558, EC 2.7.1.156). Catalysed by adenosylcobinamide kinase / adenosylcobinamide-phosphate guanylyltransferase: cobU.
- Adenosyl cobinamide phosphate => Adenosine-GDP-cobinamide. Adenosyl cobinamide phosphate + GTP <=> Adenosine-GDP-cobinamide + Diphosphate (R05222, EC 2.7.7.62). Catalysed by adenosylcobinamide kinase / adenosylcobinamide-phosphate guanylyltransferase: cobU.
- Uroporphyrinogen I => Coproporphyrinogen I. Uroporphyrinogen I <=> Coproporphyrinogen I + 4 CO2 (R04972, EC 4.1.1.37). Catalysed by uroporphyrinogen decarboxylase: hemE.
- Heme => Heme O. Heme + H2O + trans,trans-Farnesyl diphosphate <=> Heme O + Diphosphate (R07411, EC 2.5.1.141). Catalysed by heme o synthase: cyoE (L0Y47_00750).
